Path2Models BMID000000142187: Glycine, serine and threonine metabolism
Organism: Clavibacter michiganensis subsp. nebraskensis NCPPB 2581
26 reactions and 31 genes.
The model assigns no subsystems; reactions are grouped by the KEGG pathway of their KEGG reaction, so a group may be only a fragment of its pathway. Arrows are two-way because the pipeline did not curate directions.

1. L-2,4-diaminobutyrate:2-oxoglutarate 4-aminotransferase (MNXR30981_i), EC 2.6.1.-, 2.6.1.76
   2-oxoglutarate + L-2,4-diazaniumylbutyrate <-> L-aspartate 4-semialdehyde + L-glutamate  (intracellular)
   Genes: ectB

2. L-Aspartate-4-semialdehyde:NADP+ oxidoreductase (phosphorylating) (MNXR832_i), EC 1.2.1.11
   H(+) + 4-phosphonato-L-aspartic acid(2-) + NADPH <-> L-aspartate 4-semialdehyde + NADP(+) + phosphate  (intracellular)
   Genes: CMN_RS04210

3. L-Homoserine:NAD+ oxidoreductase (MNXR3044_i), EC 1.1.1.3
   H(+) + NADH(2-) + L-aspartate 4-semialdehyde <-> L-homoserine zwitterion + NAD(+)  (intracellular)
   Genes: CMN_RS05490

4. ATP:L-homoserine O-phosphotransferase (MNXR3047_i), EC 2.7.1.39
   H(+) + O-phosphonato-L-homoserine(2-) + ADP <-> ATP + L-homoserine zwitterion  (intracellular)
   Genes: thrB

5. L-homoserine:NADP+ oxidoreductase (MNXR3045_i), EC 1.1.1.3
   H(+) + L-aspartate 4-semialdehyde + NADPH <-> L-homoserine zwitterion + NADP(+)  (intracellular)
   Genes: CMN_RS05490

6. 3-Phospho-D-glycerate:NAD+ 2-oxidoreductase (MNXR4184_i), EC 1.1.1.95
   H(+) + NADH(2-) + 3-phospho-hydroxypyruvate <-> 3-phospho-D-glycerate + NAD(+)  (intracellular)
   Genes: serA

7. 2-Phospho-D-glycerate 2,3-phosphomutase (MNXR4195_i), EC 5.4.2.1, 5.4.2.4
   3-phospho-D-glycerate <-> 2-phospho-D-glycerate  (intracellular)
   Genes: CMN_RS03010 or CMN_RS08340 or CMN_RS09920 or CMN_RS12090 or CMN_RS13245 or CMN_RS13725

8. ATP:(R)-glycerate 3-phosphotransferase (MNXR2756_i), EC 2.7.1.31
   H(+) + 3-phospho-D-glycerate + ADP <-> D-glycerate + ATP  (intracellular)
   Genes: CMN_RS14415

9. dihydrolipoylprotein:NAD+ oxidoreductase (MNXR2572_i), EC 1.8.1.4
   H(+) + NADH(2-) + lipoylprotein <-> dihydrolipoylprotein + NAD(+)  (intracellular)
   Genes: CMN_RS04650 or CMN_RS05380 or lpdA

10. S-aminomethyldihydrolipoylprotein:(6S)-tetrahydrofolate aminomethyltransferase (ammonia-forming) (MNXR55550_i), EC 2.1.2.10
   NH4(+) + dihydrolipoylprotein + (6R)-5,10-methylenetetrahydrofolate <-> (6S)-5,6,7,8-tetrahydrofolate + S(8)-aminomethyldihydrolipoylprotein  (intracellular)
   Genes: gcvT or glyA

11. glycine:lipoylprotein oxidoreductase (decarboxylating and acceptor-aminomethylating) (MNXR55549_i), EC 1.4.4.2
   CO(2) + S(8)-aminomethyldihydrolipoylprotein <-> glycine + lipoylprotein  (intracellular)
   Genes: gcvP

12. L-Allothreonine acetaldehyde-lyase (MNXR5056_i), EC 4.1.2.48, 4.1.2.49, 4.1.2.5
   glycine + acetaldehyde <-> L-allothreonine zwitterion  (intracellular)
   Genes: CMN_RS01650

13. 5,10-Methylenetetrahydrofolate:glycine hydroxymethyltransferase (MNXR2619_i), EC 2.1.2.1
   (6R)-5,10-methylenetetrahydrofolate + H2O + glycine <-> L-serine + (6S)-5,6,7,8-tetrahydrofolate  (intracellular)
   Genes: glyA or gcvT

14. L-serine hydro-lyase (adding homocysteine; L-cystathionine-forming) (MNXR1363_i), EC 4.2.1.22
   H2O + L-cystathionine dizwitterion <-> homocysteine zwitterion + L-serine  (intracellular)
   Genes: CMN_RS04045

15. Trimethylaminoacetate:L-homosysteine S-methyltransferase (MNXR949_i), EC 2.1.1.5
   homocysteine zwitterion + betaine <-> N,N-dimethylglycine zwitterion + L-methionine zwitterion  (intracellular)
   Genes: CMN_RS09990 or mmuM

16. O-phospho-L-serine phosphohydrolase (MNXR4486_i), EC 3.1.3.2, 3.1.3.26, 3.1.3.3, 3.1.3.8
   H2O + O-phospho-L-serine <-> L-serine + phosphate  (intracellular)
   Genes: serB

17. L-serine ammonia-lyase (MNXR4812_i), EC 4.2.1.13, 4.3.1.15, 4.3.1.17, 4.3.1.19
   NH4(+) + pyruvate <-> L-serine  (intracellular)
   Genes: CMN_RS11650 or ilvA

18. L-serine hydro-lyase [adding 1-C-(indol-3-yl)glycerol 3-phosphate; L-tryptophan and glyceraldehyde-3-phosphate-forming] (MNXR5139_i), EC 4.2.1.20
   H2O + D-glyceraldehyde 3-phosphate + L-tryptophan zwitterion <-> L-serine + (1S,2R)-1-C-(indol-3-yl)glycerol 3-phosphate(2-)  (intracellular)
   Genes: trpA or trpB

19. L-serine hydro-lyase (adding hydrogen sulfide, L-cysteine-forming) (MNXR35532_i), EC 4.2.1.22, 4.4.1.1
   H2O + L-cysteine zwitterion <-> H(+) + L-serine + hydrogen sulfide  (intracellular)
   Genes: CMN_RS04045

20. L-Serine:glyoxylate aminotransferase (MNXR5465_i), EC 2.6.1.45
   L-serine + glyoxylate <-> glycine + 3-hydroxypyruvate  (intracellular)
   Genes: glyA

21. L-threonine acetaldehyde-lyase (glycine-forming) (MNXR5055_i), EC 4.1.2.48, 4.1.2.5
   glycine + acetaldehyde <-> L-threonine zwitterion  (intracellular)
   Genes: CMN_RS01650

22. L-threonine ammonia-lyase (2-oxobutanoate-forming) (MNXR5058_i), EC 4.3.1.19
   NH4(+) + 2-oxobutanoate <-> L-threonine zwitterion  (intracellular)
   Genes: ilvA

23. O-phospho-L-homoserine phosphate-lyase (adding water;L-threonine-forming) (MNXR5064_i), EC 4.2.3.1, 4.2.99.2
   O-phosphonato-L-homoserine(2-) + H2O <-> L-threonine zwitterion + phosphate  (intracellular)
   Genes: thrC

24. 3-Phosphoserine:2-oxoglutarate aminotransferase (MNXR32268_i), EC 2.6.1.52
   2-oxoglutarate + O-phospho-L-serine <-> 3-phospho-hydroxypyruvate + L-glutamate  (intracellular)
   Genes: serC

25. ATP:L-aspartate 4-phosphotransferase (MNXR861_i), EC 2.7.2.4
   ATP + L-aspartate(1-) <-> 4-phosphonato-L-aspartic acid(2-) + ADP  (intracellular)
   Genes: CMN_RS04205

26. L-2,4-diaminobutanoate carboxy-lyase (MNXR8729_i), EC 4.1.1.86
   H(+) + L-2,4-diazaniumylbutyrate <-> CO(2) + propane-1,3-diamine  (intracellular)
   Genes: CMN_RS10200